A KEGG organism pathway
Organism: Pseudolactococcus piscium (Prokaryotes > Bacteria > Bacilli > Pseudolactococcus)
The steps and any description are KEGG's general ones. This genome's genes are matched to them by orthology.

[Reactions]
* Nicotinate D-ribonucleotide <=> Deamino-NAD+. ATP + Nicotinate D-ribonucleotide <=> Diphosphate + Deamino-NAD+ (R03005, EC 2.7.7.1, 2.7.7.18). Catalysed by nicotinate-nucleotide adenylyltransferase: nadD2 (LACPI_0132), nadD1 (LACPI_2050); HTH-type transcriptional regulator, transcriptional repressor of NAD biosynthesis genes: nadR (LACPI_1891).
* Deamino-NAD+ => NAD+. ATP + Deamino-NAD+ + Ammonia <=> AMP + Diphosphate + NAD+ (R00189, EC 6.3.1.5). Catalysed by NAD+ synthase: nadE (LACPI_2051).
* Nicotinate D-ribonucleotide <=> Nicotinate. Nicotinate D-ribonucleotide + Diphosphate + ADP + Orthophosphate <=> Nicotinate + 5-Phospho-alpha-D-ribose 1-diphosphate + ATP + H2O + H+ (R01724, EC 6.3.4.21). Catalysed by nicotinate phosphoribosyltransferase: nadC (LACPI_2052).
* Nicotinate D-ribonucleoside <=> Nicotinate. Nicotinate D-ribonucleoside + Orthophosphate <=> Nicotinate + alpha-D-Ribose 1-phosphate + H+ (R02295, EC 2.4.2.1). Catalysed by purine-nucleoside phosphorylase: punA (LACPI_1420).
* Deamino-NAD+ => Nicotinate D-ribonucleotide. Deamino-NAD+ + H2O <=> AMP + Nicotinate D-ribonucleotide (R03004, EC 3.6.1.22). Catalysed by NAD+ diphosphatase: LACPI_1242.
* NAD+ => Nicotinamide D-ribonucleotide. NAD+ + H2O <=> AMP + Nicotinamide D-ribonucleotide (R00103, EC 3.6.1.22). Catalysed by NAD+ diphosphatase: LACPI_1242.
* Nicotinamide D-ribonucleotide <=> NAD+. ATP + Nicotinamide D-ribonucleotide <=> Diphosphate + NAD+ (R00137, EC 2.7.7.1, 2.7.7.18). Catalysed by nicotinate-nucleotide adenylyltransferase: nadD2, nadD1; HTH-type transcriptional regulator, transcriptional repressor of NAD biosynthesis genes: nadR.
* NAD+ => NADP+. ATP + NAD+ <=> ADP + NADP+ (R00104, EC 2.7.1.23). Catalysed by NAD+ kinase: ppnK (LACPI_0488).
* Nicotinamide-beta-riboside <=> Nicotinamide. Nicotinamide-beta-riboside + Orthophosphate <=> Nicotinamide + alpha-D-Ribose 1-phosphate (R02294, EC 2.4.2.1). Catalysed by purine-nucleoside phosphorylase: punA.
* Nicotinamide-beta-riboside => Nicotinamide D-ribonucleotide. ATP + Nicotinamide-beta-riboside <=> ADP + Nicotinamide D-ribonucleotide (R02324, EC 2.7.1.22). Catalysed by HTH-type transcriptional regulator, transcriptional repressor of NAD biosynthesis genes: nadR.

This pathway is Nicotinate and nicotinamide metabolism - Pseudolactococcus piscium.
KEGG pathway lpk00760
Class: Metabolism > Metabolism of cofactors and vitamins
